# Apoptosis - multiple species - Phlebotomus papatasi
KEGG pathway ppap04215
Organism: Phlebotomus papatasi (Eukaryotes > Animals > Insects > Diptera)
Projected from a reference pathway through KEGG orthologs, so not all of it need apply to this organism.
Only part of this genome's gene assignments is listed here.
Class: Cellular Processes > Cell growth and death

Apoptosis is an evolutionarily conserved process used by multicellular organisms to developmentally regulate cell number or to eliminate cells that are potentially detrimental to the organism. The major players are caspases, caspase inhibitors, members of the Bcl-2 family of pro- and anti-apoptotic proteins and adaptors of the Ced-4/APAF-1 type. Mammals, by comparison with Caenorhabditis and Drosophila, exhibit highly complex extrinsic and intrinsic pathways for apoptosis induction. However, recent analyses of whole genome sequences from cnidarians (e.g. Hydra) suggest that the caspase and Bcl-2 families were already highly complex in cnidarians and that Caenorhabditis and Drosophila lost many of the genes involved in apoptosis.

## Interactions and regulation (reference wiring, genes placed by orthology)
- Fadd activates 129803222 [CASP8].
- 129803222 [CASP8] activates 129802242 [CASP7].
- 129798065 [HTRA2] inhibits Diap2.
- Diap2 inhibits 129802242 [CASP7].
- Septin4 inhibits Diap2.
- 129806828 [CYC] activates Dark.
- wgn indirectly activates bsk.
- bsk indirectly activates Dark.
- Dark activates Dronc.
- Dronc activates 129802242 [CASP7].

## Genes
- Dark (129803556): apoptotic protease-activating factor [K02084]
- Fadd (129800576): FAS-associated death domain protein [K02373]
- 129800306: Bcl-2-related ovarian killer protein [K02561]
- 129802242: caspase-1-like [K04397; EC 3.4.22.60]
- 129803222: caspase 8 [K04398; EC 3.4.22.61]
- bsk (129806315): stress-activated protein kinase JNK isoform X1 [K04440; EC 2.7.11.24]
- Atg6 (129798587): beclin [K08334]
- 129798065: serine protease HTRA2, mitochondrial-like [K08669; EC 3.4.21.108]
- 129806828: cytochrome c [K08738]
- Bruce (129798011): baculoviral IAP repeat-containing protein 6 (apollon) [K10586; EC 2.3.2.23]
- Diap2 (129802092): baculoviral IAP repeat-containing protein 2/3 [K16060]
- wgn (129807891): wengen [K16679]
- Septin4 (129806928): septin 4 [K16943]
- Dronc (129799568): caspase Dronc [K20009; EC 3.4.22.-]
